Organism: Chenopodium quinoa
Source: MapMan bin assignment (PLAZA 5.0)

Genes assigned to this bin (3):
- AUR62036398
- AUR62040627
- LOC110733790 (protein CHROMOSOME TRANSMISSION FIDELITY 7-like)

MapMan bin: Cell cycle organisation > mitosis and meiosis > sister chromatid separation > cohesin establishment > N-acetyltransferase cohesin cofactor (CTF7)
Identifier: 13.3.4.3.3
Parent bin: Cell cycle organisation > mitosis and meiosis > sister chromatid separation > cohesin establishment
